Wybutosine-tRNA(Phe) biosynthesis in Trypanosoma rangeli SC58

Class: tRNA modification. Proteins placed by automatic annotation (unreviewed entries).

Member: tRNA 4-demethylwyosine synthase (AdoMet-dependent) (EC 4.1.3.44). Genes: TRSC58_00338 (A0A061J8Z5)
  N(1)-methylguanosine(37) in tRNA(Phe) + pyruvate + S-adenosyl-L-methionine = 4-demethylwyosine(37) in tRNA(Phe) + 5'-deoxyadenosine + L-methionine + CO2 + H2O [RHEA:36347]
Member: tRNA(Phe) [7-(3-amino-3-carboxypropyl)wyosine(37)-O]-methyltransferase (EC 2.1.1.290); tRNA(Phe) {7-[3-amino-3-(methoxycarbonyl)propyl]wyosine(37)-N}-methoxycarbonyltransferase (EC 2.3.1.231). Genes: TRSC58_02617 (A0A061J5Q9)
  7-[(3S)-3-amino-3-carboxypropyl]wyosine(37) in tRNA(Phe) + S-adenosyl-L-methionine = 7-[(3S)-(3-amino-3-methoxycarbonyl)propyl]wyosine(37) in tRNA(Phe) + S-adenosyl-L-homocysteine [RHEA:36903]
  7-[(3S)-(3-amino-3-methoxycarbonyl)propyl]wyosine(37) in tRNA(Phe) + S-adenosyl-L-methionine + CO2 = wybutosine(37) in tRNA(Phe) + S-adenosyl-L-homocysteine + 2 H(+) [RHEA:37119]
